Pathway: Terpenoid backbone biosynthesis - Aquibium oceanicum
KEGG pathway meso00900
Organism: Aquibium oceanicum (Prokaryotes > Bacteria > Alphaproteobacteria > Aquibium)
Projected from a reference pathway through KEGG orthologs, so not all of it need apply to this organism.
Class: Metabolism > Metabolism of terpenoids and polyketides

Terpenoids, also known as isoprenoids, are a large class of natural products consisting of isoprene (C5) units. There are two biosynthetic pathways, the mevalonate pathway and the non-mevalonate pathway or the MEP/DOXP pathway, for the terpenoid building blocks: isopentenyl diphosphate (IPP) and dimethylallyl diphosphate (DMAPP). The action of prenyltransferases then generates higher-order building blocks: geranyl diphosphate (GPP), farsenyl diphosphate (FPP), and geranylgeranyl diphosphate (GGPP), which are the precursors of monoterpenoids (C10), sesquiterpenoids (C15), and diterpenoids (C20), respectively. Condensation of these building blocks gives rise to the precursors of sterols (C30) and carotenoids (C40). The MEP/DOXP pathway is absent in higher animals and fungi, but in green plants the MEP/DOXP and mevalonate pathways co-exist in separate cellular compartments. The MEP/DOXP pathway, operating in the plastids, is responsible for the formation of essential oil monoterpenes and linalyl acetate, some sesquiterpenes, diterpenes, and carotenoids and phytol. The mevalonate pathway, operating in the cytosol, gives rise to triterpenes, sterols, and most sesquiterpenes.

[C5 isoprenoid biosynthesis, non-mevalonate pathway (module M00096, partly present)]
1. D-Glyceraldehyde 3-phosphate + Pyruvate <=> 1-Deoxy-D-xylulose 5-phosphate. Pyruvate + D-Glyceraldehyde 3-phosphate <=> 1-Deoxy-D-xylulose 5-phosphate + CO2 (R05636, EC 2.2.1.7). Catalysed by 1-deoxy-D-xylulose-5-phosphate synthase: BSQ44_07305.
2. 1-Deoxy-D-xylulose 5-phosphate => 2-C-Methyl-D-erythritol 4-phosphate. Reaction R05688. No gene is listed for this step.
3. 2-C-Methyl-D-erythritol 4-phosphate => 4-(Cytidine 5'-diphospho)-2-C-methyl-D-erythritol. 2-C-Methyl-D-erythritol 4-phosphate + CTP <=> 4-(Cytidine 5'-diphospho)-2-C-methyl-D-erythritol + Diphosphate (R05633, EC 2.7.7.60). Catalysed by 2-C-methyl-D-erythritol 4-phosphate cytidylyltransferase / 2-C-methyl-D-erythritol 2,4-cyclodiphosphate synthase: ispDF (BSQ44_15230).
4. 4-(Cytidine 5'-diphospho)-2-C-methyl-D-erythritol => 2-Phospho-4-(cytidine 5'-diphospho)-2-C-methyl-D-erythritol. 4-(Cytidine 5'-diphospho)-2-C-methyl-D-erythritol + ATP <=> 2-Phospho-4-(cytidine 5'-diphospho)-2-C-methyl-D-erythritol + ADP (R05634, EC 2.7.1.148). Catalysed by 4-diphosphocytidyl-2-C-methyl-D-erythritol kinase: BSQ44_07150.
5. 2-Phospho-4-(cytidine 5'-diphospho)-2-C-methyl-D-erythritol => 2-C-Methyl-D-erythritol 2,4-cyclodiphosphate. 2-Phospho-4-(cytidine 5'-diphospho)-2-C-methyl-D-erythritol <=> 2-C-Methyl-D-erythritol 2,4-cyclodiphosphate + CMP (R05637, EC 4.6.1.12). Catalysed by 2-C-methyl-D-erythritol 4-phosphate cytidylyltransferase / 2-C-methyl-D-erythritol 2,4-cyclodiphosphate synthase: ispDF.
6. 2-C-Methyl-D-erythritol 2,4-cyclodiphosphate => 1-Hydroxy-2-methyl-2-butenyl 4-diphosphate. 2-C-Methyl-D-erythritol 2,4-cyclodiphosphate + 2 Reduced ferredoxin <=> 1-Hydroxy-2-methyl-2-butenyl 4-diphosphate + H2O + 2 Oxidized ferredoxin (R08689, EC 1.17.7.1). Catalysed by (E)-4-hydroxy-3-methylbut-2-enyl-diphosphate synthase: BSQ44_25045. Alternatively: 1-Hydroxy-2-methyl-2-butenyl 4-diphosphate + H2O + Oxidized flavodoxin <=> 2-C-Methyl-D-erythritol 2,4-cyclodiphosphate + Reduced flavodoxin (R10859, EC 1.17.7.3). Catalysed by (E)-4-hydroxy-3-methylbut-2-enyl-diphosphate synthase: BSQ44_25045.
7. 1-Hydroxy-2-methyl-2-butenyl 4-diphosphate => Isopentenyl diphosphate. 1-Hydroxy-2-methyl-2-butenyl 4-diphosphate + 2 Reduced ferredoxin + 2 H+ <=> Isopentenyl diphosphate + 2 Oxidized ferredoxin + H2O (R05884, EC 1.17.7.4). Catalysed by 4-hydroxy-3-methylbut-2-en-1-yl diphosphate reductase: BSQ44_07385.
8. Isopentenyl diphosphate <=> Dimethylallyl diphosphate. Reaction R01123. No gene is listed for this step.

[C10-C20 isoprenoid biosynthesis, bacteria (module M00364, partly present)]
1. Dimethylallyl diphosphate + Isopentenyl diphosphate => Geranyl diphosphate. Dimethylallyl diphosphate + Isopentenyl diphosphate <=> Diphosphate + Geranyl diphosphate (R01658, EC 2.5.1.1). Catalysed by farnesyl diphosphate synthase: BSQ44_25060.
2. Geranyl diphosphate + Isopentenyl diphosphate => trans,trans-Farnesyl diphosphate. Geranyl diphosphate + Isopentenyl diphosphate <=> Diphosphate + trans,trans-Farnesyl diphosphate (R02003, EC 2.5.1.10). Catalysed by farnesyl diphosphate synthase: BSQ44_25060.
3. trans,trans-Farnesyl diphosphate + Isopentenyl diphosphate => Geranylgeranyl diphosphate. Reaction R02061. No gene is listed for this step.

[Further reactions]
- Acetyl-CoA <=> Acetoacetyl-CoA. 2 Acetyl-CoA <=> CoA + Acetoacetyl-CoA (R00238, EC 2.3.1.16, 2.3.1.9). Catalysed by acetyl-CoA C-acetyltransferase: BSQ44_08950, BSQ44_18815, BSQ44_20350, BSQ44_21890, BSQ44_25095.
- 1-Hydroxy-2-methyl-2-butenyl 4-diphosphate => Dimethylallyl diphosphate. Dimethylallyl diphosphate + 2 Oxidized ferredoxin + H2O <=> 1-Hydroxy-2-methyl-2-butenyl 4-diphosphate + 2 Reduced ferredoxin + 2 H+ (R08210, EC 1.17.7.4). Catalysed by 4-hydroxy-3-methylbut-2-en-1-yl diphosphate reductase: BSQ44_07385.
- trans,trans-Farnesyl diphosphate => di-trans,poly-cis-Undecaprenyl diphosphate. trans,trans-Farnesyl diphosphate + 8 Isopentenyl diphosphate <=> di-trans,poly-cis-Undecaprenyl diphosphate + 8 Diphosphate (R06447, EC 2.5.1.31). Catalysed by undecaprenyl diphosphate synthase: BSQ44_14760.
- trans,trans-Farnesyl diphosphate => all-trans-Octaprenyl diphosphate. trans,trans-Farnesyl diphosphate + 5 Isopentenyl diphosphate <=> all-trans-Octaprenyl diphosphate + 5 Diphosphate (R09248, EC 2.5.1.90). Catalysed by octaprenyl-diphosphate synthase: BSQ44_07125.

[Compounds on the reference map, across all species]
Pyruvate; Acetyl-CoA; D-Glyceraldehyde 3-phosphate; Isopentenyl diphosphate; Dimethylallyl diphosphate; Acetoacetyl-CoA; Geranyl diphosphate; Geranylgeranyl diphosphate; (S)-3-Hydroxy-3-methylglutaryl-CoA; (R)-Mevalonate; trans,trans-Farnesyl diphosphate; (R)-5-Phosphomevalonate; (2E,6E)-Farnesol; (R)-5-Diphosphomevalonate; all-trans-Hexaprenyl diphosphate; cis-1,4-Polyisoprene; 2-trans,6-trans-Farnesal; all-trans-Nonaprenyl diphosphate; all-trans-Octaprenyl diphosphate; all-trans-Heptaprenyl diphosphate; all-trans-Pentaprenyl diphosphate; Protein C-terminal S-farnesyl-L-cysteine; di-trans,poly-cis-Undecaprenyl diphosphate; Protein C-terminal S-farnesyl-L-cysteine methyl ester; Phytyl diphosphate; ditrans,polycis-Polyprenyl diphosphate; Polyprenol; 2-C-Methyl-D-erythritol 4-phosphate; 4-(Cytidine 5'-diphospho)-2-C-methyl-D-erythritol; 2-Phospho-4-(cytidine 5'-diphospho)-2-C-methyl-D-erythritol; 1-Deoxy-D-xylulose 5-phosphate; 2-C-Methyl-D-erythritol 2,4-cyclodiphosphate; 1-Hydroxy-2-methyl-2-butenyl 4-diphosphate; Isoprene; 2-cis,6-trans-Farnesyl diphosphate; all-trans-Decaprenyl diphosphate; trans,octacis-Decaprenyl diphosphate; Farnesylcysteine; 2-cis,6-cis-Farnesyl diphosphate; tritrans,heptacis-Undecaprenyl diphosphate; trans,polycis-Polyprenyl diphosphate; S-Farnesyl protein; trans,trans-Farnesyl phosphate; Isopentenyl phosphate; (R)-Mevalonate 3-phosphate; (R)-Mevalonate 3,5-bisphosphate; trans-Anhydromevalonate 5-phosphate

[Related pathways]
- Glycolysis / Gluconeogenesis; Ubiquinone and other terpenoid-quinone biosynthesis; Cysteine and methionine metabolism; Carotenoid biosynthesis
